A KEGG organism pathway
Organism: Streptomyces hundungensis (Prokaryotes > Bacteria > Actinomycetota > Streptomyces)
Projected from a reference pathway through KEGG orthologs, so not all of it need apply to this organism.

[Reactions]
* Digalactosylceramide => Galactosylceramide. Digalactosylceramide + H2O <=> Galactosylceramide + D-Galactose (R04019, EC 3.2.1.22). Catalysed by alpha-galactosidase: agaSK (DWB77_01396), agaA_1 (DWB77_06620), agaA_2 (DWB77_06703).
* Gangliotriaosylceramide-II3 sulfate => Lactosylceramide sulfate. Gangliotriaosylceramide-II3 sulfate + H2O <=> Lactosylceramide sulfate + N-Acetyl-D-galactosamine (R12963, EC 3.2.1.52). Catalysed by hexosaminidase: exo_I_1 (DWB77_03052), exo_I_2 (DWB77_04753), DWB77_04906.
* Globoside => alpha-D-Galactosyl-(1->4)-beta-D-galactosyl-(1->4)-beta-D-glucosyl-(1<->1)-ceramide. alpha-D-Galactosyl-(1->4)-beta-D-galactosyl-(1->4)-beta-D-glucosyl-(1<->1)-ceramide + N-Acetyl-D-galactosamine <=> Globoside + H2O (R04184, EC 3.2.1.52). Catalysed by hexosaminidase: exo_I_1, exo_I_2, DWB77_04906.
* alpha-D-Galactosyl-(1->4)-beta-D-galactosyl-(1->4)-beta-D-glucosyl-(1<->1)-ceramide => Lactosylceramide. alpha-D-Galactosyl-(1->4)-beta-D-galactosyl-(1->4)-beta-D-glucosyl-(1<->1)-ceramide + H2O <=> D-Galactose + Lactosylceramide (R03618, EC 3.2.1.22). Catalysed by alpha-galactosidase: agaSK, agaA_1, agaA_2.
* N-Acetyl-D-galactosaminyl-(N-acetylneuraminyl)-D-galactosyl-D-glucosylceramide => GM3. N-Acetyl-D-galactosaminyl-(N-acetylneuraminyl)-D-galactosyl-D-glucosylceramide + H2O <=> GM3 + N-Acetyl-D-galactosamine (R04586, EC 3.2.1.52). Catalysed by hexosaminidase: exo_I_1, exo_I_2, DWB77_04906.
* GA2 => Lactosylceramide. GA2 + H2O <=> Lactosylceramide + N-Acetyl-D-galactosamine (R03492, EC 3.2.1.52). Catalysed by hexosaminidase: exo_I_1, exo_I_2, DWB77_04906.

The pathway described above: Sphingolipid metabolism - Streptomyces hundungensis
KEGG pathway shun00600
Class: Metabolism > Lipid metabolism
